A KEGG organism pathway
Organism: Streptomyces changanensis (Prokaryotes > Bacteria > Actinomycetota > Streptomyces)
Genes are placed on KEGG's reference pathway by orthology. The organism may not use every step.

Reaction sequence 1 (genes listed for only part of it)
1. L-Glutamate => 4-Aminobutanoate. Reaction R00261. No gene is listed for this step.
2. 4-Aminobutanoate <=> Succinate semialdehyde. 4-Aminobutanoate + 2-Oxoglutarate <=> Succinate semialdehyde + L-Glutamate (R01648, EC 2.6.1.19). Catalysed by 4-aminobutyrate aminotransferase: NRO40_24620; 4-aminobutyrate aminotransferase / (S)-3-amino-2-methylpropionate transaminase / 5-aminovalerate transaminase: gabT (NRO40_21955). Alternatively: 4-Aminobutanoate + Pyruvate <=> Succinate semialdehyde + L-Alanine (R10178, EC 2.6.1.96). Catalysed by 4-aminobutyrate---pyruvate transaminase: NRO40_26760.
3. Succinate semialdehyde => Succinate. Succinate semialdehyde + NAD+ + H2O <=> Succinate + NADH + H+ (R00713, EC 1.2.1.16). Catalysed by succinate-semialdehyde dehydrogenase / glutarate-semialdehyde dehydrogenase: NRO40_01590, NRO40_18275. Alternatively: Succinate semialdehyde + NADP+ + H2O <=> Succinate + NADPH + H+ (R00714, EC 1.2.1.16, 1.2.1.79). Catalysed by succinate-semialdehyde dehydrogenase / glutarate-semialdehyde dehydrogenase: NRO40_01590, NRO40_18275.

Reaction sequence 2 (genes listed for only part of it)
1. Acetyl-CoA <=> Acetoacetyl-CoA. 2 Acetyl-CoA <=> CoA + Acetoacetyl-CoA (R00238, EC 2.3.1.9). Catalysed by acetyl-CoA C-acetyltransferase: NRO40_11795, NRO40_20800, NRO40_25245.
2. Acetoacetyl-CoA + Acetyl-CoA => (S)-3-Hydroxy-3-methylglutaryl-CoA. Reaction R01978. No gene is listed for this step.
3. (S)-3-Hydroxy-3-methylglutaryl-CoA => Acetoacetate + Acetyl-CoA. (S)-3-Hydroxy-3-methylglutaryl-CoA <=> Acetyl-CoA + Acetoacetate (R01360, EC 4.1.3.4). Catalysed by hydroxymethylglutaryl-CoA lyase: NRO40_10240.
4. Acetoacetate <=> (R)-3-Hydroxybutanoate. (R)-3-Hydroxybutanoate + NAD+ <=> Acetoacetate + NADH + H+ (R01361, EC 1.1.1.30). Catalysed by 3-hydroxybutyrate dehydrogenase: NRO40_02730.
5. From the product of step 3: Acetoacetate => Acetone. Reaction R01366. No gene is listed for this step.

Further reactions
Acetoacetate => Acetoacetyl-CoA. ATP + Acetoacetate + CoA <=> AMP + Diphosphate + Acetoacetyl-CoA (R01357, EC 6.2.1.16). Catalysed by acetoacetyl-CoA synthetase: NRO40_03805.
Succinate <=> Fumarate. Quinone + Succinate <=> Hydroquinone + Fumarate (R02164, EC 1.3.5.1). Catalysed by succinate dehydrogenase flavoprotein subunit: sdhA (NRO40_18615), NRO40_27210; succinate dehydrogenase iron-sulfur subunit: NRO40_18610, NRO40_27215; succinate dehydrogenase cytochrome b subunit: sdhC (NRO40_18625), NRO40_27205; succinate dehydrogenase membrane anchor subunit: NRO40_18620.
Pyruvate => (S)-2-Acetolactate. (S)-2-Acetolactate + CO2 <=> 2 Pyruvate (R00226, EC 2.2.1.6). Catalysed by acetolactate synthase I/II/III large subunit: NRO40_09935, NRO40_10160, NRO40_21270; acetolactate synthase I/III small subunit: ilvN (NRO40_21275).
Pyruvate => Acetyl-CoA. 2 Reduced ferredoxin + Acetyl-CoA + CO2 + 2 H+ <=> 2 Oxidized ferredoxin + Pyruvate + CoA (R01196, EC 1.2.7.11). Catalysed by 2-oxoglutarate/2-oxoacid ferredoxin oxidoreductase subunit alpha: NRO40_17655; 2-oxoglutarate/2-oxoacid ferredoxin oxidoreductase subunit beta: NRO40_17650.
Crotonoyl-CoA <=> (S)-3-Hydroxybutanoyl-CoA. (S)-3-Hydroxybutanoyl-CoA <=> Crotonoyl-CoA + H2O (R03026, EC 4.2.1.17). Catalysed by enoyl-CoA hydratase: NRO40_21060; 3-hydroxyacyl-CoA dehydrogenase / enoyl-CoA hydratase / 3-hydroxybutyryl-CoA epimerase: NRO40_25250.
(S)-3-Hydroxybutanoyl-CoA <=> Acetoacetyl-CoA. (S)-3-Hydroxybutanoyl-CoA + NAD+ <=> Acetoacetyl-CoA + NADH + H+ (R01975, EC 1.1.1.35). Catalysed by 3-hydroxyacyl-CoA dehydrogenase / enoyl-CoA hydratase / 3-hydroxybutyryl-CoA epimerase: NRO40_25250.
(S)-3-Hydroxybutanoyl-CoA <=> Acetoacetyl-CoA. (S)-3-Hydroxybutanoyl-CoA + NADP+ <=> Acetoacetyl-CoA + NADPH + H+ (R01976, EC 1.1.1.157). Catalysed by 3-hydroxybutyryl-CoA dehydrogenase: NRO40_04750, NRO40_14620, NRO40_20730, NRO40_24765.
(S)-3-Hydroxybutanoyl-CoA <=> (R)-3-Hydroxybutanoyl-CoA (R03276, EC 5.1.2.3). Catalysed by 3-hydroxyacyl-CoA dehydrogenase / enoyl-CoA hydratase / 3-hydroxybutyryl-CoA epimerase: NRO40_25250.
Crotonoyl-CoA => Butanoyl-CoA. Butanoyl-CoA + NADP+ <=> Crotonoyl-CoA + NADPH + H+ (R09738, EC 1.3.1.86). Catalysed by crotonyl-CoA reductase: ccrA (NRO40_24750).

Name of this pathway: Butanoate metabolism - Streptomyces changanensis
KEGG pathway schg00650
Class: Metabolism > Carbohydrate metabolism
